Organism: Gilliamella apicola. Proteins placed by automatic annotation (unreviewed entries).

Sub-pathway: KDO(2)-lipid A from CMP-3-deoxy-D-manno-octulosonate and lipid IV(A)
Step 3 of 4: Kdo2-lipid IVA acyltransferase (EC 2.3.1.241). Genes: lpxL (DKK70_14510, A0A2V4EGK1)
  an alpha-Kdo-(2->4)-alpha-Kdo-(2->6)-lipid IVA + a fatty acyl-[ACP] = an alpha-Kdo-(2->4)-alpha-Kdo-(2->6)-(acyl)-lipid IVA + holo-[ACP] [RHEA:69396]

Not placed at a step:
Other members. Genes: acpP (B6C91_10690, A0A2V4DWE0), acpP (DKK70_13760, A0A2V4EJU7)

Pathway: KDO(2)-lipid A biosynthesis (glycolipid biosynthesis) in Gilliamella apicola.
